One subsystem of Path2Models BMID000000141291, a genome-scale metabolic model of Canis familiaris: 14 reactions and 24 genes.
The model assigns no subsystems; reactions are grouped by the KEGG pathway of their KEGG reaction, so a group may be only a fragment of its pathway. Arrows are two-way because the pipeline did not curate directions.

1. UDPglucose:5-(D-galactosyloxy)-L-lysine-procollagen D-glucosyltransferase, EC 2.4.1.66
   UDP + 1,2-D-Glucosyl-5-D-(galactosyloxy)-L-lysine-procollagen <=> procollagen 5-(D-galactosyloxy)-L-lysine + UDP-D-glucose(2-)  (intracellular)
   Genes: PLOD3

2. UDPgalactose:procollagen-5-hydroxy-L-lysine D-galactosyltransferase, EC 2.4.1.50
   H(+) + UDP + procollagen 5-(D-galactosyloxy)-L-lysine <=> UDP-alpha-D-galactose + a [procollagen]-5-hydroxy-L-lysine  (intracellular)
   Genes: PLOD3 or COLGALT1 or COLGALT2

3. MNXR61089_i, EC 2.4.1.-
   UDP + MNXM7897 <=> UDP-alpha-D-galactose + MNXM9275  (intracellular)
   Genes: LOC476397 or B4GALT1 or B4GALT2 or B4GALT3

4. UDP-D-GlcNAc:O-L-fucosylpeptide 3-beta-N-acetyl-D-glucosaminyltransferase, EC 2.4.1.222
   UDP + MNXM9275 <=> UDP-N-acetyl-alpha-D-glucosamine(2-) + MNXM7901  (intracellular)
   Genes: RFNG or LFNG or MFNG

5. MNXR61099_i, EC 2.4.1.-
   UDP-D-glucose(2-) + MNXM7901 <=> MNXM13367 + UDP  (intracellular)
   Genes: B3GLCT

6. GDP-beta-L-fucose:polypeptide O-alpha-L-fucosyltransferase, EC 2.4.1.221
   GDP-beta-L-fucose(2-) + Protein serine <=> GDP(2-) + MNXM7901  (intracellular)
   Genes: POFUT2 or POFUT1

7. MNXR61094_i, EC 2.4.1.-
   UDP-N-acetyl-alpha-D-glucosamine(2-) + Protein serine <=> MNXM13377 + UDP  (intracellular)
   Genes: OGT

8. MNXR60457_i, EC 2.4.1.-
   UDP + MNXM9317 <=> UDP-N-acetyl-alpha-D-glucosamine(2-) + MNXM7893  (intracellular)
   Genes: POMGNT1

9. MNXR48822_i, EC 2.4.1.109
   Dolichyl phosphate D-mannose + Protein serine <=> MNXM7893 + Dolichyl phosphate  (intracellular)
   Genes: POMT2 or POMT1

10. MNXR60458_i, EC 2.4.1.-
   UDP-N-acetyl-alpha-D-glucosamine(2-) + MNXM9317 <=> MNXM13362 + UDP  (intracellular)
   Genes: MGAT5B

11. MNXR61098_i, EC 2.4.1.-
   UDP + MNXM9307 <=> UDP-D-glucose(2-) + Protein serine  (intracellular)
   Genes: POGLUT1

12. CMP-N-acetylneuraminate:beta-D-galactosyl-(1->4)-N-acetyl-D-glucosaminyl-glycoprotein alpha-(2->3)-N-acetylneuraminyltransferase, EC 2.4.99.6
   CMP-N-acetyl-beta-neuraminate + MNXM7897 <=> MNXM13321 + CMP  (intracellular)
   Genes: ST6GAL1 or ST6GAL2 or ST3GAL3

13. CMP-N-acetylneuraminate:beta-D-galactosyl-(1->4)-N-acetyl-beta-D-glucosamine alpha-(2->6)-N-acetylneuraminyltransferase, EC 2.4.99.1
   CMP-N-acetyl-beta-neuraminate + MNXM7897 <=> MNXM13330 + CMP  (intracellular)
   Genes: ST6GAL1 or ST6GAL2 or ST3GAL3

14. MNXR61084_i, EC 2.4.2.-
   UDP-alpha-D-xylose + MNXM9307 <=> MNXM13349 + UDP  (intracellular)
   Genes: GXYLT1 or GXYLT2

Subsystem: Other types of O-glycan biosynthesis